Enterobactin biosynthesis in Idiomarina fontislapidosi

Class: Siderophore biosynthesis. Proteins placed by automatic annotation (unreviewed entries).

Member. Genes: CWE25_11905 (A0A432XQW3)
  apo-[aryl-carrier protein] + CoA = holo-[aryl-carrier protein] + adenosine 3',5'-bisphosphate + H(+) [RHEA:48404]
  apo-[peptidyl-carrier protein] + CoA = holo-[peptidyl-carrier protein] + adenosine 3',5'-bisphosphate + H(+) [RHEA:46228]
